Protoporphyrin-IX biosynthesis in Photobacterium profundum SS9

Class: Porphyrin-containing compound metabolism. Proteins placed by automatic annotation (unreviewed entries).

Sub-pathway: coproporphyrinogen-III from 5-aminolevulinate
Step 1 of 4: porphobilinogen synthase (EC 4.2.1.24). Genes: HEMB (PBPRA0123, Q6LVW3)
  2 5-aminolevulinate = porphobilinogen + 2 H2O + H(+) [RHEA:24064]
Step 2 of 4: hydroxymethylbilane synthase (EC 2.5.1.61). Genes: HEMC (PBPRA3527, Q6LLN0)
  4 porphobilinogen + H2O = hydroxymethylbilane + 4 NH4(+) [RHEA:13185]
Step 3 of 4: uroporphyrinogen-III synthase (EC 4.2.1.75). Genes: T3360 (PBPRA3529, Q6LLM8)
  hydroxymethylbilane = uroporphyrinogen III + H2O [RHEA:18965]

Sub-pathway: protoporphyrinogen-IX from coproporphyrinogen-III (AdoMet route)
Step 1 of 1: coproporphyrinogen dehydrogenase (EC 1.3.98.3). Genes: Z5403 (PBPRA3497, Q6LLR0)
  coproporphyrinogen III + 2 S-adenosyl-L-methionine = protoporphyrinogen IX + 2 5'-deoxyadenosine + 2 L-methionine + 2 CO2 [RHEA:15425]

Sub-pathway: protoporphyrin-IX from protoporphyrinogen-IX
Step 1 of 1: protoporphyrinogen IX dehydrogenase (quinone) (EC 1.3.5.3). Genes: STY3573 (PBPRA0067, Q6LW03)
  protoporphyrinogen IX + 3 a quinone = protoporphyrin IX + 3 a quinol [RHEA:65032]
  protoporphyrinogen IX + 3 a menaquinone = protoporphyrin IX + 3 a menaquinol [RHEA:27409]
  protoporphyrinogen IX + 3 a ubiquinone = protoporphyrin IX + 3 a ubiquinol [RHEA:63936]
